# Vesicle trafficking > post-Golgi trafficking > clathrin coated vesicle (CCV) machinery > CCV plasma membrane detachment

Organism: Pisum sativum
Source: MapMan bin assignment (PLAZA 5.0)

Vesicle trafficking > post-Golgi trafficking > clathrin coated vesicle (CCV) machinery > CCV plasma membrane detachment > dynamin (DRP2) (2):
- Psat0s1492g0040
- Psat7g226360

Identifier: 22.3.1.9
Parent bin: Vesicle trafficking > post-Golgi trafficking > clathrin coated vesicle (CCV) machinery
Child terms with annotated genes: Vesicle trafficking > post-Golgi trafficking > clathrin coated vesicle (CCV) machinery > CCV plasma membrane detachment > dynamin (DRP2) (2)
